# Vesicle trafficking > multi-pathway trafficking regulation > vesicle tethering > HOPS/CORVET tethering complexes > HOPS-specific component VPS39

Organism: Lotus japonicus
Source: MapMan bin assignment (MapMan store resource 543)

Genes assigned to this bin (3):
- lotjagi1g1v0416300
- lotjagi2g1v0390200
- lotjagi4g1v0117000

Identifier: 22.5.2.9.5
Parent bin: Vesicle trafficking > multi-pathway trafficking regulation > vesicle tethering > HOPS/CORVET tethering complexes
